Organism: Arabidopsis thaliana
Source: MapMan bin assignment (PLAZA 5.0)

Genes assigned to this bin (4):
- LCV2 (uncharacterized protein)
- LCV3 (uncharacterized protein)
- COV1 (CONTINUOUS VASCULAR RING protein (DUF502))
- LCV1 (uncharacterized protein)

MapMan bin: Vesicle trafficking > post-Golgi trafficking > vacuolar protein sorting > regulatory factor (COV1)
Identifier: 22.3.3.3
Parent bin: Vesicle trafficking > post-Golgi trafficking > vacuolar protein sorting
